EMBL GEMs Sphingobium baderi DE 13: Carbohydrates and related molecules
Organism: Sphingobium baderi DE 13
8 reactions and 3 genes.
The model file names no subsystems; reactions are grouped by the subsystem or pathway that their identifiers have in BiGG, VMH, KEGG or MetaCyc, so a group may be only a fragment of its pathway.

- H2O + NAD+ + Propanal → 2 H+ + NADH + Propionate (n-C3:0) in the cytosol. Aldehyde dehydrogenase  propanal  NAD, encoded by WP_062068536.1.
- H2O + NAD+ + Aminoacetaldehyde → Glycine + H+ + NADH in the cytosol. Aldehyde dehydrogenase  aminoacetaldehyde  NAD, encoded by WP_062068536.1.
- H2O + NAD+ + Hexanal → 2 H+ + Hexanoate (n-C6:0) + NADH in the cytosol. Aldehyde dehydrogenase  hexanal  NAD (EC 1.2.1.3, 1.2.1.36, 1.2.1.48), encoded by WP_062068536.1.
- H2O + Formamide → Formate + Ammonium in the cytosol. FORAMD (EC 3.5.1.49), encoded by WP_082635332.1.
- 2 Glyoxylate + H+ → CO2 + 2 Hydroxy 3 oxopropanoate in the cytosol. Glyoxalate carboligase (EC 4.1.1.47), no gene assigned.
- (R)-Glycerate + NAD+ ⇌ H+ + NADH + 2 Hydroxy 3 oxopropanoate in the cytosol. 2 hydroxy 3 oxopropionate reductase  NAD (EC 1.1.1, 1.1.1.60), encoded by WP_062066204.1.
- ATP + 2-Inosose → ADP + Dihydroxyacetone phosphate + 2 H+ + Malonate semialdehyde in the cytosol. Inositol catabolic reactions  lumped, no gene assigned.
- 2-Methylcitrate ⇌ Methylisocitrate in the cytosol. Methyl cis aconitase, no gene assigned.